L-lysine biosynthesis via DAP pathway in Bifidobacterium gallicum DSM 20093 = LMG 11596

Class: Amino-acid biosynthesis. Proteins placed by automatic annotation (unreviewed entries).

Sub-pathway: (S)-tetrahydrodipicolinate from L-aspartate
Step 1 of 4: aspartate kinase (EC 2.7.2.4). Genes: BGLCM_0007 (D1NVW9)
  L-aspartate + ATP = 4-phospho-L-aspartate + ADP [RHEA:23776]
Step 2 of 4: aspartate-semialdehyde dehydrogenase (EC 1.2.1.11). Genes: asd (BGLCM_0005, D1NVW7)
  L-aspartate 4-semialdehyde + phosphate + NADP(+) = 4-phospho-L-aspartate + NADPH + H(+) [RHEA:24284]
Step 3 of 4: 4-hydroxy-tetrahydrodipicolinate synthase (EC 4.3.3.7). Genes: dapA (BGLCM_1394, D1NTB9)
  L-aspartate 4-semialdehyde + pyruvate = (2S,4S)-4-hydroxy-2,3,4,5-tetrahydrodipicolinate + H2O + H(+) [RHEA:34171]
Step 4 of 4: 4-hydroxy-tetrahydrodipicolinate reductase (EC 1.17.1.8). Genes: dapB (BGLCM_1395, D1NTB8)
  (S)-2,3,4,5-tetrahydrodipicolinate + NADP(+) + H2O = (2S,4S)-4-hydroxy-2,3,4,5-tetrahydrodipicolinate + NADPH + H(+) [RHEA:35331]
  (S)-2,3,4,5-tetrahydrodipicolinate + NAD(+) + H2O = (2S,4S)-4-hydroxy-2,3,4,5-tetrahydrodipicolinate + NADH + H(+) [RHEA:35323]

Sub-pathway: LL-2,6-diaminopimelate from (S)-tetrahydrodipicolinate (succinylase route)
Step 1 of 3: 2,3,4,5-tetrahydropyridine-2,6-dicarboxylate N-succinyltransferase (EC 2.3.1.117). Genes: dapD (BGLCM_0243, D1NUU4)
  (S)-2,3,4,5-tetrahydrodipicolinate + succinyl-CoA + H2O = (S)-2-succinylamino-6-oxoheptanedioate + CoA [RHEA:17325]

Sub-pathway: DL-2,6-diaminopimelate from LL-2,6-diaminopimelate
Step 1 of 1: diaminopimelate epimerase (EC 5.1.1.7). Genes: dapF (BGLCM_1328, D1NTK2)
  (2S,6S)-2,6-diaminopimelate = meso-2,6-diaminopimelate [RHEA:15393]

Sub-pathway: L-lysine from DL-2,6-diaminopimelate
Step 1 of 1: diaminopimelate decarboxylase (EC 4.1.1.20). Genes: lysA (BGLCM_0651, D1NWN7)
  meso-2,6-diaminopimelate + H(+) = L-lysine + CO2 [RHEA:15101]
